S-adenosylmethioninamine biosynthesis in Rhizoctonia solani AG-1 IA

Class: Amine and polyamine biosynthesis. Proteins placed by automatic annotation (unreviewed entries).

Other members. Genes: AG1IA_06655 (L8WMF8)
